Riboflavin biosynthesis in Clostridium fessum

Class: Cofactor biosynthesis. Proteins placed by automatic annotation (unreviewed entries).

Sub-pathway: 2-hydroxy-3-oxobutyl phosphate from D-ribulose 5-phosphate
Step 1 of 1: 3,4-dihydroxy-2-butanone-4-phosphate synthase (EC 4.1.99.12); GTP cyclohydrolase II (EC 3.5.4.25). Genes: ribBA (C7U56_09865, A0A2T3FNM2)
  D-ribulose 5-phosphate = (2S)-2-hydroxy-3-oxobutyl phosphate + formate + H(+) [RHEA:18457]
  GTP + 4 H2O = 2,5-diamino-6-hydroxy-4-(5-phosphoribosylamino)-pyrimidine + formate + 2 phosphate + 3 H(+) [RHEA:23704]

Sub-pathway: 5-amino-6-(D-ribitylamino)uracil from GTP
Step 2 of 4: diaminohydroxyphosphoribosylaminopyrimidine deaminase (EC 3.5.4.26); 5-amino-6-(5-phosphoribosylamino)uracil reductase (EC 1.1.1.193). Genes: ribD (C7U56_09875, A0A2T3FNM5)
  2,5-diamino-6-hydroxy-4-(5-phosphoribosylamino)-pyrimidine + H2O + H(+) = 5-amino-6-(5-phospho-D-ribosylamino)uracil + NH4(+) [RHEA:21868]
  5-amino-6-(5-phospho-D-ribitylamino)uracil + NADP(+) = 5-amino-6-(5-phospho-D-ribosylamino)uracil + NADPH + H(+) [RHEA:17845]

Sub-pathway: riboflavin from 2-hydroxy-3-oxobutyl phosphate and 5-amino-6-(D-ribitylamino)uracil
Step 1 of 2: 6,7-dimethyl-8-ribityllumazine synthase (EC 2.5.1.78). Genes: ribH (C7U56_09860, A0A2T3FNJ5)
  (2S)-2-hydroxy-3-oxobutyl phosphate + 5-amino-6-(D-ribitylamino)uracil = 6,7-dimethyl-8-(1-D-ribityl)lumazine + phosphate + 2 H2O + H(+) [RHEA:26152]
